Fatty acid degradation - Tateyamaria omphalii
KEGG pathway tom00071
Organism: Tateyamaria omphalii (Prokaryotes > Bacteria > Alphaproteobacteria > Tateyamaria)
Genes are placed on KEGG's reference pathway by orthology. The organism may not use every step.
Class: Metabolism > Lipid metabolism

beta-Oxidation (module M00087, complete in this genome):
Step 1: Palmitoyl-CoA => trans-Hexadec-2-enoyl-CoA. Palmitoyl-CoA + FAD <=> trans-Hexadec-2-enoyl-CoA + FADH2 (R01279, EC 1.3.8.7, 1.3.8.8). Catalysed by acyl-CoA dehydrogenase: BWR18_00725, BWR18_13915, BWR18_10885; long-chain-acyl-CoA dehydrogenase: BWR18_03160.
Step 2: trans-Hexadec-2-enoyl-CoA <=> (S)-3-Hydroxyhexadecanoyl-CoA. (S)-3-Hydroxyhexadecanoyl-CoA <=> trans-Hexadec-2-enoyl-CoA + H2O (R04738, EC 4.2.1.17). Catalysed by 3-hydroxyacyl-CoA dehydrogenase / enoyl-CoA hydratase / 3-hydroxybutyryl-CoA epimerase: BWR18_03145.
Step 3: (S)-3-Hydroxyhexadecanoyl-CoA <=> 3-Oxopalmitoyl-CoA. (S)-3-Hydroxyhexadecanoyl-CoA + NAD+ <=> 3-Oxopalmitoyl-CoA + NADH + H+ (R04737, EC 1.1.1.35). Catalysed by 3-hydroxyacyl-CoA dehydrogenase / enoyl-CoA hydratase / 3-hydroxybutyryl-CoA epimerase: BWR18_03145; 3-hydroxyacyl-CoA dehydrogenase: BWR18_00470.
Step 4: 3-Oxopalmitoyl-CoA <=> Tetradecanoyl-CoA + Acetyl-CoA. Reaction R03991. No gene is listed for this step.
Step 5: Tetradecanoyl-CoA => trans-Tetradec-2-enoyl-CoA. Tetradecanoyl-CoA + FAD <=> trans-Tetradec-2-enoyl-CoA + FADH2 (R03990, EC 1.3.8.7, 1.3.8.8). Catalysed by acyl-CoA dehydrogenase: BWR18_00725, BWR18_13915, BWR18_10885; long-chain-acyl-CoA dehydrogenase: BWR18_03160.
Step 6: trans-Tetradec-2-enoyl-CoA <=> (S)-3-Hydroxytetradecanoyl-CoA. (S)-3-Hydroxytetradecanoyl-CoA <=> trans-Tetradec-2-enoyl-CoA + H2O (R04740, EC 4.2.1.17). Catalysed by 3-hydroxyacyl-CoA dehydrogenase / enoyl-CoA hydratase / 3-hydroxybutyryl-CoA epimerase: BWR18_03145.
Step 7: (S)-3-Hydroxytetradecanoyl-CoA <=> 3-Oxotetradecanoyl-CoA. (S)-3-Hydroxytetradecanoyl-CoA + NAD+ <=> 3-Oxotetradecanoyl-CoA + NADH (R04739, EC 1.1.1.35). Catalysed by 3-hydroxyacyl-CoA dehydrogenase / enoyl-CoA hydratase / 3-hydroxybutyryl-CoA epimerase: BWR18_03145; 3-hydroxyacyl-CoA dehydrogenase: BWR18_00470.
Step 8: 3-Oxotetradecanoyl-CoA <=> Lauroyl-CoA + Acetyl-CoA. Reaction R03858. No gene is listed for this step.
Step 9: Lauroyl-CoA => 2-trans-Dodecenoyl-CoA. Lauroyl-CoA + FAD <=> 2-trans-Dodecenoyl-CoA + FADH2 (R03857, EC 1.3.8.7, 1.3.8.8). Catalysed by acyl-CoA dehydrogenase: BWR18_00725, BWR18_13915, BWR18_10885; long-chain-acyl-CoA dehydrogenase: BWR18_03160.
Step 10: 2-trans-Dodecenoyl-CoA <=> (S)-3-Hydroxydodecanoyl-CoA. (S)-3-Hydroxydodecanoyl-CoA <=> 2-trans-Dodecenoyl-CoA + H2O (R04170, EC 4.2.1.17). Catalysed by 3-hydroxyacyl-CoA dehydrogenase / enoyl-CoA hydratase / 3-hydroxybutyryl-CoA epimerase: BWR18_03145.
Step 11: (S)-3-Hydroxydodecanoyl-CoA <=> 3-Oxododecanoyl-CoA. (S)-3-Hydroxydodecanoyl-CoA + NAD+ <=> 3-Oxododecanoyl-CoA + NADH + H+ (R04741, EC 1.1.1.35). Catalysed by 3-hydroxyacyl-CoA dehydrogenase / enoyl-CoA hydratase / 3-hydroxybutyryl-CoA epimerase: BWR18_03145; 3-hydroxyacyl-CoA dehydrogenase: BWR18_00470.
Step 12: 3-Oxododecanoyl-CoA <=> Decanoyl-CoA + Acetyl-CoA. Reaction R04742. No gene is listed for this step.
Step 13: Decanoyl-CoA => trans-Dec-2-enoyl-CoA. Decanoyl-CoA + FAD <=> trans-Dec-2-enoyl-CoA + FADH2 (R04754, EC 1.3.8.7, 1.3.8.8). Catalysed by acyl-CoA dehydrogenase: BWR18_00725, BWR18_13915, BWR18_10885; long-chain-acyl-CoA dehydrogenase: BWR18_03160.
Step 14: trans-Dec-2-enoyl-CoA <=> (S)-Hydroxydecanoyl-CoA. (S)-Hydroxydecanoyl-CoA <=> trans-Dec-2-enoyl-CoA + H2O (R04744, EC 4.2.1.17). Catalysed by 3-hydroxyacyl-CoA dehydrogenase / enoyl-CoA hydratase / 3-hydroxybutyryl-CoA epimerase: BWR18_03145.
Step 15: (S)-Hydroxydecanoyl-CoA <=> 3-Oxodecanoyl-CoA. (S)-Hydroxydecanoyl-CoA + NAD+ <=> 3-Oxodecanoyl-CoA + NADH + H+ (R04743, EC 1.1.1.35). Catalysed by 3-hydroxyacyl-CoA dehydrogenase: BWR18_00470.
Step 16: 3-Oxodecanoyl-CoA <=> Octanoyl-CoA + Acetyl-CoA. Reaction R03778. No gene is listed for this step.
Step 17: Octanoyl-CoA => trans-Oct-2-enoyl-CoA. Octanoyl-CoA + FAD <=> trans-Oct-2-enoyl-CoA + FADH2 (R03777, EC 1.3.8.7, 1.3.8.8). Catalysed by acyl-CoA dehydrogenase: BWR18_00725, BWR18_13915, BWR18_10885; long-chain-acyl-CoA dehydrogenase: BWR18_03160.
Step 18: trans-Oct-2-enoyl-CoA <=> (S)-3-Hydroxyoctanoyl-CoA. (S)-3-Hydroxyoctanoyl-CoA <=> trans-Oct-2-enoyl-CoA + H2O (R04746, EC 4.2.1.17). Catalysed by 3-hydroxyacyl-CoA dehydrogenase / enoyl-CoA hydratase / 3-hydroxybutyryl-CoA epimerase: BWR18_03145.
Step 19: (S)-3-Hydroxyoctanoyl-CoA <=> 3-Oxooctanoyl-CoA. (S)-3-Hydroxyoctanoyl-CoA + NAD+ <=> 3-Oxooctanoyl-CoA + NADH + H+ (R04745, EC 1.1.1.35). Catalysed by 3-hydroxyacyl-CoA dehydrogenase / enoyl-CoA hydratase / 3-hydroxybutyryl-CoA epimerase: BWR18_03145; 3-hydroxyacyl-CoA dehydrogenase: BWR18_00470.
Step 20: 3-Oxooctanoyl-CoA <=> Hexanoyl-CoA + Acetyl-CoA. Reaction R04747. No gene is listed for this step.
Step 21: Hexanoyl-CoA => trans-Hex-2-enoyl-CoA. Hexanoyl-CoA + FAD <=> trans-Hex-2-enoyl-CoA + FADH2 (R04751, EC 1.3.8.7, 1.3.8.8). Catalysed by acyl-CoA dehydrogenase: BWR18_00725, BWR18_13915, BWR18_10885; long-chain-acyl-CoA dehydrogenase: BWR18_03160.
Step 22: trans-Hex-2-enoyl-CoA <=> (S)-Hydroxyhexanoyl-CoA. (S)-Hydroxyhexanoyl-CoA <=> trans-Hex-2-enoyl-CoA + H2O (R04749, EC 4.2.1.17). Catalysed by 3-hydroxyacyl-CoA dehydrogenase / enoyl-CoA hydratase / 3-hydroxybutyryl-CoA epimerase: BWR18_03145.
Step 23: (S)-Hydroxyhexanoyl-CoA <=> 3-Oxohexanoyl-CoA. (S)-Hydroxyhexanoyl-CoA + NAD+ <=> 3-Oxohexanoyl-CoA + NADH + H+ (R04748, EC 1.1.1.35). Catalysed by 3-hydroxyacyl-CoA dehydrogenase / enoyl-CoA hydratase / 3-hydroxybutyryl-CoA epimerase: BWR18_03145; 3-hydroxyacyl-CoA dehydrogenase: BWR18_00470.
Step 24: 3-Oxohexanoyl-CoA <=> Butanoyl-CoA + Acetyl-CoA. Acetyl-CoA + Butanoyl-CoA <=> CoA + 3-Oxohexanoyl-CoA (R01177, EC 2.3.1.9). Catalysed by acetyl-CoA C-acetyltransferase: BWR18_03150, BWR18_07125, BWR18_11730, BWR18_16275, BWR18_17890.
Step 25: Butanoyl-CoA => Crotonoyl-CoA. Butanoyl-CoA + FAD <=> FADH2 + Crotonoyl-CoA (R01175, EC 1.3.8.7). Catalysed by acyl-CoA dehydrogenase: BWR18_00725, BWR18_13915, BWR18_10885.
Step 26: Crotonoyl-CoA <=> (S)-3-Hydroxybutanoyl-CoA. (S)-3-Hydroxybutanoyl-CoA <=> Crotonoyl-CoA + H2O (R03026, EC 4.2.1.17). Catalysed by 3-hydroxyacyl-CoA dehydrogenase / enoyl-CoA hydratase / 3-hydroxybutyryl-CoA epimerase: BWR18_03145.
Step 27: (S)-3-Hydroxybutanoyl-CoA <=> Acetoacetyl-CoA. (S)-3-Hydroxybutanoyl-CoA + NAD+ <=> Acetoacetyl-CoA + NADH + H+ (R01975, EC 1.1.1.35). Catalysed by 3-hydroxyacyl-CoA dehydrogenase / enoyl-CoA hydratase / 3-hydroxybutyryl-CoA epimerase: BWR18_03145; 3-hydroxyacyl-CoA dehydrogenase: BWR18_00470.
Step 28: Acetoacetyl-CoA <=> Acetyl-CoA. 2 Acetyl-CoA <=> CoA + Acetoacetyl-CoA (R00238, EC 2.3.1.9). Catalysed by acetyl-CoA C-acetyltransferase: BWR18_03150, BWR18_07125, BWR18_11730, BWR18_16275, BWR18_17890.

Further reactions:
* Hexadecanoic acid <=> Palmitoyl-CoA. ATP + Hexadecanoic acid + CoA <=> AMP + Palmitoyl-CoA + Diphosphate (R01280, EC 6.2.1.3). Catalysed by long-chain-fatty-acid---CoA ligase: BWR18_18285, BWR18_00490.
* (S)-3-Hydroxybutanoyl-CoA <=> (R)-3-Hydroxybutanoyl-CoA (R03276, EC 5.1.2.3). Catalysed by 3-hydroxyacyl-CoA dehydrogenase / enoyl-CoA hydratase / 3-hydroxybutyryl-CoA epimerase: BWR18_03145.
* Glutaryl-CoA => Crotonoyl-CoA. Glutaryl-CoA + FAD <=> FADH2 + Crotonoyl-CoA + CO2 (R02487, EC 1.3.8.6). Catalysed by glutaryl-CoA dehydrogenase: BWR18_03240.
* Primary alcohol <=> Aldehyde. Primary alcohol + NAD+ <=> Aldehyde + NADH + H+ (R00623, EC 1.1.1.1). Catalysed by S-(hydroxymethyl)glutathione dehydrogenase / alcohol dehydrogenase: BWR18_11075; alcohol dehydrogenase, propanol-preferring: BWR18_10285.
* Aldehyde <=> Fatty acid. Aldehyde + NAD+ + H2O <=> Fatty acid + NADH + H+ (R00631, EC 1.2.1.3). Catalysed by aldehyde dehydrogenase (NAD+): BWR18_20335, BWR18_17945.
* Fatty acid => omega-Hydroxy fatty acid. Fatty acid + Oxygen + 2 Reduced rubredoxin + 2 H+ <=> omega-Hydroxy fatty acid + 2 Oxidized rubredoxin + H2O (R01347, EC 1.14.15.3). Catalysed by alkane 1-monooxygenase: BWR18_04840, BWR18_15845.
* Oxidized rubredoxin => Reduced rubredoxin. 2 Reduced rubredoxin + NAD+ + H+ <=> 2 Oxidized rubredoxin + NADH (R02000, EC 1.18.1.3). Catalysed by 3-phenylpropionate/trans-cinnamate dioxygenase ferredoxin reductase component: BWR18_14865.
* Reduced rubredoxin + Alkane => Primary alcohol + Oxidized rubredoxin. Alkane + 2 Reduced rubredoxin + Oxygen + 2 H+ <=> 2 Oxidized rubredoxin + Primary alcohol + H2O (R02281, EC 1.14.15.3). Catalysed by alkane 1-monooxygenase: BWR18_04840, BWR18_15845.

Modules complete in this genome:
* beta-Oxidation, acyl-CoA synthesis (M00086)
* beta-Oxidation (M00087)
